A KEGG organism pathway
Organism: Pontibacillus chungwhensis (Prokaryotes > Bacteria > Bacilli > Pontibacillus)
Derived from the reference map by orthology, which does not show that the pathway is active here.

[Reactions]
1-Hydroxymethylnaphthalene => 1-Naphthaldehyde. 1-Hydroxymethylnaphthalene + NAD+ <=> 1-Naphthaldehyde + NADH + H+ (R06917, EC 1.1.1.1). Catalysed by acetaldehyde dehydrogenase / alcohol dehydrogenase: adhE (QNI29_01755).
(2-Naphthyl)methanol => 2-Naphthaldehyde. (2-Naphthyl)methanol + NAD+ <=> 2-Naphthaldehyde + NADH + H+ (R06927, EC 1.1.1.1). Catalysed by acetaldehyde dehydrogenase / alcohol dehydrogenase: adhE.

Name of this pathway: Naphthalene degradation - Pontibacillus chungwhensis
KEGG pathway pchu00626
Class: Metabolism > Xenobiotics biodegradation and metabolism
